# Cell cycle organisation > organelle division > mitochondrion and peroxisome division > DRP3-recruiting factor (FIS1)

Organism: Citrus clementina
Source: MapMan bin assignment (PLAZA 5.0)

Genes assigned to this bin (1):
- LOC18049055 (mitochondrial fission 1 protein A)

Identifier: 13.6.2.2
Parent bin: Cell cycle organisation > organelle division > mitochondrion and peroxisome division
